One subsystem of EMBL GEMs Chlorobaculum limnaeum DSM 1677, a genome-scale metabolic model of Chlorobaculum limnaeum DSM 1677: 6 reactions and 5 genes.
The model file names no subsystems; reactions are grouped by the subsystem or pathway that their identifiers have in BiGG, VMH, KEGG or MetaCyc, so a group may be only a fragment of its pathway.

1. D-serine dehydrogenase
   Nicotinamide adenine dinucleotide phosphate + D-Serine <=> 2-Aminomalonate semialdehyde + H+ + Nicotinamide adenine dinucleotide phosphate - reduced  (cytosol)
   Genes: WP_069809375.1 or WP_069810805.1

2. L-serine dehydrogenase, EC 1.1.1.276
   Nicotinamide adenine dinucleotide phosphate + L-Serine <=> 2-Aminomalonate semialdehyde + H+ + Nicotinamide adenine dinucleotide phosphate - reduced  (cytosol)
   Genes: WP_069809375.1 or WP_069810805.1

3. Glycerate kinase, EC 2.7.1.31
   ATP + (R)-Glycerate => D-Glycerate 2-phosphate + ADP + H+  (cytosol)

4. Phosphoserine phosphatase (L-serine), EC 3.1.3.3
   H2O + O-Phospho-L-serine => Phosphate + L-Serine  (cytosol)
   Genes: WP_069808519.1

5. Glycine hydroxymethyltransferase, reversible, EC 2.1.2.1
   L-Serine + 5,6,7,8-Tetrahydrofolate <=> Glycine + H2O + 5,10-Methylenetetrahydrofolate  (cytosol)
   Genes: WP_069808880.1

6. Glycine C-acetyltransferase, EC 2.3.1.37
   Acetyl-CoA + Glycine <=> L-2-Amino-3-oxobutanoate + Coenzyme A  (cytosol)
   Genes: WP_069810728.1

Genes: WP_069809375.1, WP_069810805.1, WP_069808880.1, WP_069810728.1, WP_069808519.1

Subsystem: Glycine and Serine Metabolism